TRNA-queuosine biosynthesis in Terriglobus saanensis SP1PR4

Class: tRNA modification. Proteins placed by automatic annotation (unreviewed entries).

Member: preQ1 synthase (EC 1.7.1.13). Genes: queF (AciPR4_1019, E8V8E7)
  7-aminomethyl-7-carbaguanine + 2 NADP(+) = 7-cyano-7-carbaguanine + 2 NADPH + 3 H(+) [RHEA:13409]
Member: tRNA-guanosine(34) preQ1 transglycosylase (EC 2.4.2.29). Genes: tgt (AciPR4_4031, E8V4F6)
  7-aminomethyl-7-carbaguanine + guanosine(34) in tRNA = 7-aminomethyl-7-carbaguanosine(34) in tRNA + guanine [RHEA:24104]
Member: S-adenosylmethionine:tRNA ribosyltransferase-isomerase (EC 2.4.99.17). Genes: queA (AciPR4_1270, E8UZ76)
  7-aminomethyl-7-carbaguanosine(34) in tRNA + S-adenosyl-L-methionine = epoxyqueuosine(34) in tRNA + adenine + L-methionine + 2 H(+) [RHEA:32155]
